# Arginine and proline metabolism - Sulfuracidifex metallicus
KEGG pathway smet00330
Organism: Sulfuracidifex metallicus (Prokaryotes > Archaea > Thermoproteota > Sulfuracidifex)
The steps and any description are KEGG's general ones. This genome's genes are matched to them by orthology.
Class: Metabolism > Amino acid metabolism

## Polyamine biosynthesis, arginine => agmatine => putrescine => spermidine (module M00133, partly present)
Step 1: L-Arginine => Agmatine. Reaction R00566. No gene is listed for this step.
Step 2: Agmatine => Putrescine. Agmatine + H2O <=> Putrescine + Urea (R01157, EC 3.5.3.11). Catalysed by agmatinase: speB (RQ359_000399), speB (RQ359_001961).
Step 3: New starting compound: S-Adenosyl-L-methionine => S-Adenosylmethioninamine. S-Adenosyl-L-methionine + H+ <=> S-Adenosylmethioninamine + CO2 (R00178, EC 4.1.1.50). Catalysed by S-adenosylmethionine decarboxylase: speD (RQ359_000604), speD (RQ359_001474).
Step 4: S-Adenosylmethioninamine + Putrescine => Spermidine. S-Adenosylmethioninamine + Putrescine <=> 5'-Methylthioadenosine + Spermidine (R01920, EC 2.5.1.16). Catalysed by spermidine synthase: speE (RQ359_000094).

## Further reactions
- (S)-1-Pyrroline-5-carboxylate <=> L-Proline. L-Proline + NADP+ <=> (S)-1-Pyrroline-5-carboxylate + NADPH + H+ (R01251, EC 1.5.1.2). Catalysed by pyrroline-5-carboxylate reductase: proC (RQ359_001076).
- (S)-1-Pyrroline-5-carboxylate <=> L-Proline. L-Proline + NAD+ <=> (S)-1-Pyrroline-5-carboxylate + NADH + H+ (R01248, EC 1.5.1.2). Catalysed by pyrroline-5-carboxylate reductase: proC.
- Creatinine <=> Creatine. Creatinine + H2O <=> Creatine (R01884, EC 3.5.2.10). Catalysed by creatinine amidohydrolase: RQ359_001883.
- Creatinine => N-Methylhydantoin. Creatinine + H2O <=> N-Methylhydantoin + Ammonia (R02922, EC 3.5.4.21). Catalysed by cytosine/creatinine deaminase: RQ359_000478, RQ359_001865, RQ359_001867, RQ359_001897.
- N-Methylhydantoin <=> N-Carbamoylsarcosine. ATP + N-Methylhydantoin + 2 H2O <=> ADP + Orthophosphate + N-Carbamoylsarcosine (R03187, EC 3.5.2.14). Catalysed by N-methylhydantoinase A: RQ359_001132; N-methylhydantoinase B: RQ359_001131.
- L-1-Pyrroline-3-hydroxy-5-carboxylate => Hydroxyproline. Hydroxyproline + NAD+ <=> L-1-Pyrroline-3-hydroxy-5-carboxylate + NADH + H+ (R03291, EC 1.5.1.2). Catalysed by pyrroline-5-carboxylate reductase: proC.
- L-1-Pyrroline-3-hydroxy-5-carboxylate => Hydroxyproline. Hydroxyproline + NADP+ <=> L-1-Pyrroline-3-hydroxy-5-carboxylate + NADPH + H+ (R03293, EC 1.5.1.2). Catalysed by pyrroline-5-carboxylate reductase: proC.
- L-erythro-4-Hydroxyglutamate => (4R)-4-Hydroxy-2-oxoglutarate. L-erythro-4-Hydroxyglutamate + 2-Oxoglutarate <=> (4R)-4-Hydroxy-2-oxoglutarate + L-Glutamate (R05052, EC 2.6.1.1). Catalysed by aspartate aminotransferase: RQ359_000802.
